One subsystem of AGORA2 Collinsella aerofaciens ERR2230078, a genome-scale metabolic model of Collinsella aerofaciens ERR2230078, version 2.01: 3 reactions and 2 genes.

1. Aminobutyraldehyde Dehydrogenase, EC 1.2.1.-, 1.2.1.19, 1.2.1.3
   4-Aminobutanal + H2O + NAD+ -> 4-Aminobutanoate + 2 H+ + NADH  (cytosol)
   Genes: ERR2230078.contigs.RAST.CDS.1063 or ERR2230078.contigs.RAST.CDS.1046
   Rhea 19108; KEGG R02549; MetaNetX MNXR95191

2. 4-Aminobutyraldehyde:nad[c]+ oxidoreductase, EC 1.2.1.3
   4-Aminobutanal + H2O + NADP+ <-> 4-Aminobutanoate + 2 H+ + NADPH  (cytosol)
   Genes: ERR2230078.contigs.RAST.CDS.1046 or ERR2230078.contigs.RAST.CDS.1063
   MetaNetX MNXR14923

3. Beta-Aminopropion Aldehyde:NAD+ Oxidoreductase
   beta-Aminopropion aldehyde + H2O + NAD+ -> beta-alanine + 2 H+ + NADH  (cytosol)
   Genes: ERR2230078.contigs.RAST.CDS.1046 or ERR2230078.contigs.RAST.CDS.1063
   MetaNetX MNXR95891

Genes: ERR2230078.contigs.RAST.CDS.1063, ERR2230078.contigs.RAST.CDS.1046

Subsystem: Beta-alanine metabolism